One subsystem of 1944633.3 (emmamglass/ProbioticsAndWomensHealth), a genome-scale metabolic model of Ornithinibacillus massiliensis: 21 reactions and 30 genes.
The model file names no subsystems; reactions are grouped by the subsystem or pathway that their identifiers have in BiGG, VMH, KEGG or MetaCyc, so a group may be only a fragment of its pathway.
Gene identifiers with a prefix, such as hhd:HBHAL_2473, appear to be sequence matches in KEGG and can belong to other species.

1. chitobiose N-acetylglucosaminohydrolase, EC 3.2.1.52
   Chitobiose + H2O <-> 2 N-Acetyl-beta-D-glucosamine  (cytosol)
   Genes: hhd:HBHAL_2473 or rbar:AWN76_000305 or vpn:A21D_00469 or aak:AA2016_0161 or vig:BKP57_05100 or lys:LBYS11_09140 or abra:BN85314460 or aaxa:NCTC10138_00181

2. acetyl-CoA:UDP-4-amino-4,6-dideoxy-N-acetyl-beta-L-altrosamine 4-N-acetyltransferase, EC 2.3.1.-, 2.3.1.202
   UDP-2-acetamido-4-amino-2,4,6-trideoxy-beta-L-altrose + Acetyl-CoA -> CoA + H+ + UDP-2,4-bis(acetamido)-2,4,6-trideoxy-beta-L-altropyranose  (cytosol)
   Genes: acit:HPK19_05685

3. UDP-2,4-bis(acetamido)-2,4,6-trideoxy-beta-L-altropyranose hydrolase, EC 3.6.1.57
   UDP-2,4-bis(acetamido)-2,4,6-trideoxy-beta-L-altropyranose + H2O <-> 2,4-Bis(acetamido)-2,4,6-trideoxy-beta-L-altropyranose + UDP  (cytosol)
   Genes: btm:MC28_G041

4. phosphoenolpyruvate:2,4-bis(acetylamino)-2,4,6-trideoxy-beta-L-altropyranose transferase (phosphate-hydrolysing, 2,7-acetylamino-transfering, 2-carboxy-2-oxoethyl-forming), EC 2.5.1.97
   H2O + Phosphoenolpyruvate + 2,4-Bis(acetamido)-2,4,6-trideoxy-beta-L-altropyranose -> 5,7-Bis(acetylamino)-3,5,7,9-tetradeoxy-L-glycero-alpha-L-manno-2-nonulopyranosonic acid + Phosphate  (cytosol)
   Genes: tmt:Tmath_0718

5. N-Acetylmuramate 6-Phosphate Hydro-Lyase (N-Acetyl-D-Glucosamine 6-Phosphate Forming), EC 4.2.1.126
   2-acetamido-3-O-[(1R)-1-carboxylatoethyl]-2-deoxy-6-O-phosphonato-beta-D-glucopyranose + H2O <-> D-Lactate + N-Acetyl-D-glucosamine 6-phosphate  (cytosol)
   Genes: vpn:A21D_00216 or bbev:BBEV_3177

6. N-Acetyl-D-glucosamine-6-phosphate amidohydrolase, EC 3.5.1.25
   N-Acetyl-D-glucosamine 6-phosphate + H2O <-> D-Glucosamine phosphate + Acetate  (cytosol)
   Genes: vig:BKP57_17425 or cby:CLM_3198

7. D-Glucosamine-6-Phosphate Aminohydrolase (Ketol Isomerizing), EC 3.5.99.6
   H2O + D-Glucosamine phosphate <-> NH3 + 6-O-phosphonato-beta-D-fructofuranose  (cytosol)
   Genes: vir:X953_14160

8. Atp:D-Glucosamine 6-Phosphotransferase, EC 2.7.1.1, 2.7.1.8
   GLUM + ATP <-> ADP + H+ + D-Glucosamine phosphate  (cytosol)
   Genes: palb:EJC50_28960

9. Phosphoglucosamine Mutase, EC 5.4.2.10
   D-Glucosamine phosphate <-> D-Glucosamine1-phosphate  (cytosol)
   Genes: vir:X953_01270

10. Glucosamine-1-Phosphate N-Acetyltransferase, EC 2.3.1.157
   D-Glucosamine1-phosphate + Acetyl-CoA -> CoA + H+ + N-Acetyl-D-glucosamine1-phosphate  (cytosol)
   Genes: ocn:CUC15_00290

11. Udp-N-Acetylglucosamine Diphosphorylase, EC 2.7.7.23
   UTP + N-Acetyl-D-glucosamine1-phosphate <-> PPi + UDP-N-acetylglucosamine  (cytosol)
   Genes: ocn:CUC15_00290

12. UDP-N-acetyl-D-glucosamine 2-epimerase, EC 5.1.3.14
   UDP-N-acetylglucosamine <-> UDP-N-acetyl-D-mannosamine  (cytosol)
   Genes: vir:X953_17320

13. UDP-N-acetyl-D-mannosamine:NAD+ 1-oxidoreductase, EC 1.1.1.-, 1.1.1.336
   H2O + 2 NAD + UDP-N-acetyl-D-mannosamine <-> UDP-N-acetyl-D-mannosaminouronate + 2 NADH + 3 H+  (cytosol)
   Genes: meku:HUW50_07400

14. Phosphoenolpyruvate:Udp-N-Acetyl-D-Glucosamine 1-Carboxyvinyl-Transferase, EC 2.5.1.7
   UDP-N-acetylglucosamine + Phosphoenolpyruvate -> UDP-N-acetylglucosamine enolpyruvate + Phosphate  (cytosol)
   Genes: vhl:BME96_16910 or palb:EJC50_20035 or sco:SCO5998 or vil:CFK37_07920

15. UDP-N-acetylmuramate:NADP+ oxidoreductase, EC 1.1.1.158, 1.3.1.98
   UDP-MurNAc + NADP <-> NADPH + H+ + UDP-N-acetylglucosamine enolpyruvate  (cytosol)
   Genes: ocn:CUC15_02790

16. UDP-N-acetylmuramate:NADP+ oxidoreductase, EC 1.1.1.158, 1.3.1.98
   UDP-MurNAc + NAD <-> NADH + H+ + UDP-N-acetylglucosamine enolpyruvate  (cytosol)
   Genes: ocn:CUC15_02790

17. Udp-N-Acetylglucosamine Hydro-Lyase (Inverting; Udp-2-Acetamido-2,6-Dideoxy-Beta-L-Arabino-Hexos-4-Ulose-Forming), EC 4.2.1.115
   UDP-N-acetylglucosamine -> UDP-2-acetamido-2,6-dideoxy-beta-L-arabino-4-hexulose + H2O  (cytosol)
   Genes: ppsc:EHS13_00590

18. Udp-4-Amino-4,6-Dideoxy-N-Acetyl-Beta-L-Altrosamine:2-Oxoglutarate Aminotransferase, EC 2.6.1.92
   UDP-2-acetamido-4-amino-2,4,6-trideoxy-beta-L-altrose + 2-Oxoglutarate <-> UDP-2-acetamido-2,6-dideoxy-beta-L-arabino-4-hexulose + L-Glutamate  (cytosol)
   Genes: clt:CM240_1652

19. rxn04703, EC 1.1.1.-
   H2O + 2 NAD + UDP-N-acetyl-D-galactosamine <-> UDP-N-acetyl-D-galactosaminuronic acid + 2 NADH + 3 H+  (cytosol)
   Genes: vpn:A21D_00536

20. CDP-4-dehydro-3,6-dideoxy-D-glucose:NAD+ 3-oxydoreductase, EC 1.17.1.1
   CDP-4-dehydro-3,6-dideoxy-D-glucose + H2O + NAD <-> CDP-4-dehydro-6-deoxy-D-glucose + NADH + H+  (cytosol)
   Genes: adn:Alide_3615

21. CDP-4-dehydro-3,6-dideoxy-D-glucose:NADP+ 3-oxydoreductase, EC 1.17.1.1
   H2O + NADP + CDP-4-dehydro-3,6-dideoxy-D-glucose <-> NADPH + H+ + CDP-4-dehydro-6-deoxy-D-glucose  (cytosol)
   Genes: adn:Alide_3615

Subsystem: Amino sugar and nucleotide sugar metabolism